Organism: Rattus norvegicus (translated from human by orthology)
Evidence: text mining, prediction, high-throughput screens or automatic expansion of pathway diagrams; not curated as such by hand

Text-mined or predicted regulation:
E2f4 regulates transcription of [this gene product] [HTRIdb, PAZAR, DoRothEA confidence D; PMID 17531812]
Egr1 represses transcription of [this gene product] [ExTRI, GEREDB; PMID 16452686]
Transcription factors without a cited paper, each regulates transcription of [this gene product]: A0A8I5ZMQ8 [ENCODE-distal, ENCODE-proximal, PAZAR, DoRothEA confidence D]; A6JIQ4, Batf, Bcl11a, Chd2, Ebf1, Ep300, Mef2a, Pax5, Rad21, Smc3, Sp1, Spi1, Taf1, Tbp, Usf2, Yy1, Zeb1 [ENCODE-distal]; A6K2T4 [ARACNe-GTEx, ENCODE-distal, ENCODE-proximal, ReMap, DoRothEA confidence C]; A6KCI3, Zfp318 [ReMap, DoRothEA confidence D]; Ets1, Fos, Zfp263 [PAZAR, DoRothEA confidence D]; F7EYG9 [ENCODE-proximal, ReMap, DoRothEA confidence D]

Target: A0A023IKC9
Identifier: A0A023IKC9